Propanoate metabolism in unclassified Erysipelatoclostridium (metagenomic species pangenome msp_1700)
Subsystem of Gut microbiome atlas model msp_1700, a genome-scale metabolic model of unclassified Erysipelatoclostridium (metagenomic species pangenome msp_1700). It holds 7 reactions.
The model file names no subsystems; reactions are grouped by the subsystem or pathway that their identifiers have in BiGG, VMH, KEGG or MetaCyc, so a group may be only a fragment of its pathway.

reaction | equation | compartment | EC | gene rule | PMID
2-Hydroxybutyrate:NAD+ oxidoreductase | NADH + H+ + 2-Oxobutyrate -> NAD + 2-Hydroxybutyrate | cytosol | 1.1.1.27 | - | -
Acetoacetyl-CoA:acetate CoA-transferase | Acetate + Acetoacetyl-CoA <-> Acetyl-CoA + Acetoacetate | cytosol | 2.8.3.8 | - | -
Propane-1,3-diol:NAD+ 1-oxidoreductase | NADH + H+ + Propanal -> NAD + Optal | cytosol | 1.1.1.202 | - | -
Acetyl-CoA:formate C-acetyltransferase | CoA + 2-Oxobutyrate -> Formate + Propionyl-CoA | cytosol | 2.3.1.54 | - | -
acetyl-CoA:phosphate acetyltransferase | Phosphate + H+ + Propionyl-CoA <-> CoA + Propionyl phosphate | cytosol | 2.3.1.8 | - | -
ATP:acetate phosphotransferase | ADP + Propionyl phosphate -> ATP + H+ + Propionate | cytosol | 2.7.2.1, 2.7.2.15 | - | -
Propanoyl-CoA:(acceptor) 2,3-oxidoreductase | Propionyl-CoA + Electron-transferring flavoprotein <-> Acrylyl-CoA + Reduced electron-transferring flavoprotein | cytosol | 1.3.99.3 | - | -